# Protein modification > methylation > type-I arginine N-methyltransferase (PRMT10)

Organism: Malus domestica
Source: MapMan bin assignment (PLAZA 5.0)

Genes assigned to this bin (2):
- MD15G1177300
- MD02G1037100

Identifier: 18.10.2
Parent bin: Protein modification > methylation
